# Protein translocation > chloroplast > inner envelope TIC translocation system > redox regulon complex

Organism: Lonicera japonica
Source: MapMan bin assignment (PLAZA 5.0)

Protein translocation > chloroplast > inner envelope TIC translocation system > redox regulon complex > component Tic32 (5):
Lj1C1001T8, Lj2A184G49, Lj8A220G83, Lj8C220G16, Lj8A220G81

Protein translocation > chloroplast > inner envelope TIC translocation system > redox regulon complex > component Tic55 (1):
Lj7A738T100

Identifier: 23.1.3.5
Parent bin: Protein translocation > chloroplast > inner envelope TIC translocation system
Child terms with annotated genes: Protein translocation > chloroplast > inner envelope TIC translocation system > redox regulon complex > component Tic32 (5); Protein translocation > chloroplast > inner envelope TIC translocation system > redox regulon complex > component Tic55 (1)
